# Other glycan degradation - Fervidibacter sacchari
KEGG pathway fsh00511
Organism: Fervidibacter sacchari (Prokaryotes > Bacteria > Bacteria incertae sedis > Fervidibacter)
The steps and any description are KEGG's general ones. This genome's genes are matched to them by orthology.
Class: Metabolism > Glycan biosynthesis and metabolism

## Genes
- Q2T83_11645: glycoside hydrolase family 2 protein [K01192; EC 3.2.1.25]
- Q2T83_00150: alpha-L-fucosidase [K01206; EC 3.2.1.51]
- Q2T83_05235: alpha-L-fucosidase [K01206; EC 3.2.1.51]
- Q2T83_07530: alpha-L-fucosidase [K01206; EC 3.2.1.51]
- Q2T83_12335: alpha-L-fucosidase [K01206; EC 3.2.1.51]
- Q2T83_13280: alpha-L-fucosidase [K01206; EC 3.2.1.51]
- Q2T83_15735: glycoside hydrolase family 95 protein [K15923; EC 3.2.1.51]
